Nitrate reduction (assimilation) in Saccharopolyspora elongata

Class: Nitrogen metabolism. Proteins placed by automatic annotation (unreviewed entries).

Member: assimilatory sulfite reductase (ferredoxin) (EC 1.8.7.1). Genes: nirB (E1288_16940, A0A4R4YYQ0)
  hydrogen sulfide + 6 oxidized [2Fe-2S]-[ferredoxin] + 3 H2O = sulfite + 6 reduced [2Fe-2S]-[ferredoxin] + 7 H(+) [RHEA:23132]
